Integrated stress response (ISR) signaling pathway - Agrilus planipennis (emerald ash borer)
KEGG pathway apln04156
Organism: Agrilus planipennis (emerald ash borer) (Eukaryotes > Animals > Insects > Coleoptera)
Derived from the reference map by orthology, which does not show that the pathway is active here.
Class: Cellular Processes > Cell growth and death

Genes
eIF2alpha (108742784): eukaryotic translation initiation factor 2 subunit 1 [K03237]
eIF2beta (108742974): eukaryotic translation initiation factor 2 subunit 2 [K03238]
eIF2Balpha (108741016): translation initiation factor eIF-2B subunit alpha [K03239]
eIF2Bepsilon (108732291): translation initiation factor eIF-2B subunit epsilon [K03240]
eIF2Bgamma (108737665): translation initiation factor eIF-2B subunit gamma [K03241]
112903912: histone-lysine N-methyltransferase Su(var)3-9-like [K03242]
eIF2Bdelta (108733347): translation initiation factor eIF-2B subunit delta isoform X1 [K03680]
eIF2Bbeta (108741981): translation initiation factor eIF-2B subunit beta isoform X1 [K03754]
Hsc70-5 (108741612): heat shock 70 kDa protein cognate 5 [K04043]
Hsp60A (108735030): heat shock protein 60A [K04077; EC 5.6.1.7]
108737431: heat shock protein 83 [K04079]
108737432: heat shock protein 83 [K04079]
crc (108743374): activating transcription factor of chaperone isoform X1 [K04374]
108734545: serine/threonine-protein phosphatase alpha-2 isoform-like isoform X1 [K06269; EC 3.1.3.16]
108735842: serine/threonine-protein phosphatase alpha-2 isoform isoform X1 [K06269; EC 3.1.3.16]
108741329: serine/threonine-protein phosphatase PP1-beta catalytic subunit isoform X1 [K06269; EC 3.1.3.16]
112903934: serine/threonine-protein phosphatase PP1-beta catalytic subunit [K06269; EC 3.1.3.16]
Tor (108742376): serine/threonine-protein kinase Tor [K07203; EC 2.7.11.1]
108737257: regulatory-associated protein of mTOR [K07204]
108740520: putative glutathione-specific gamma-glutamylcyclotransferase 2 [K07232; EC 4.3.2.7]
108741278: putative glutathione-specific gamma-glutamylcyclotransferase 2 [K07232; EC 4.3.2.7]
108737098: target of rapamycin complex subunit lst8 [K08266]
112905633: gamma-aminobutyric acid receptor-associated protein [K08341]
108733405: lon protease homolog, mitochondrial [K08675; EC 3.4.21.53]
112904165: lon protease homolog, mitochondrial-like [K08675; EC 3.4.21.53]
PEK (108742677): eukaryotic translation initiation factor 2-alpha kinase [K08860; EC 2.7.11.1]
Hsc70-3 (108740264): endoplasmic reticulum chaperone BiP [K09490; EC 5.6.1.10]
trnM (28479665): tRNA-Met [K14230]
108739828: eukaryotic translation initiation factor 2-alpha kinase 1-like [K16194; EC 2.7.11.1]
Gcn2 (108734392): eIF-2-alpha kinase GCN2 [K16196; EC 2.7.11.1]
112905220: tribbles homolog 3-like [K19518]
Tti1 (108737220): TELO2-interacting protein 1 homolog [K20403]
Chchd2 (108732554): coiled-coil-helix-coiled-coil-helix domain-containing protein 10, mitochondrial [K22758]
